Long day regulated expression of florigens

Organism: Medicago truncatula
Source: Plant Reactome R-MTR-8934036; GO: inflorescence development (GO:0010229)

Inferred computationally, by protein orthology, from the curated rice pathway; names of forms and residue numbers follow that pathway's proteins.

Parent pathway: Inflorescence development

Steps (the source gives no order; links and order are inferred where one step's product is used by another):

Reaction 1: Expression of PhyB under long day photoperiod
Outputs: LOC11420025
Takes place in: nucleoplasm
Activators (+): Long day Photoperiod
Next: step 2, step 4

Reaction 2: Expression of Hd1 under long day photoperiod
Outputs: LOC25497637
Takes place in: nucleoplasm
Inhibitors (-): LOC11420025 | HDR1:OSK4 | LOC11420758 | Hd1:Ghd7
Where:
  HDR1:OSK4 = complex of Ghost homologue of HDR1, Homologues of OSK4
  Homologues of OSK4 = any of LOC11412507, gene18724, LOC25496433
  Hd1:Ghd7 = complex of Ghost homologue of Ghd7, LOC25497637
Next: step 3

Reaction 3: Formation of OsHAPL1:DTH8:Hd1 regulatory complex
LOC11436173 + LOC25497637 + Homologues of OsDrAp2 → OsHAPL1:DTH8:Hd1
Takes place in: nucleoplasm
Where:
  Homologues of OsDrAp2 = any of LOC11430503, LOC25488573
  OsHAPL1:DTH8:Hd1 = complex of LOC11436173, LOC25497637, Homologues of OsDrAp2

Reaction 4: Expression of COL13
Outputs: LOC11434778
Takes place in: nucleoplasm
Activators (+): LOC11420025

Reaction 5: Expression of IDS1
Outputs: Homologues of IDS1
Takes place in: nucleoplasm
Inhibitors (-): Homologues of HDT701
Where:
  Homologues of IDS1 = any of LOC11406478, LOC11425769
  Homologues of HDT701 = any of LOC112416804, LOC11434564

Genes (14): LOC112416804, LOC11406478, LOC11412507, LOC11420025, LOC11420758, LOC11425769, LOC11430503, LOC11434564, LOC11434778, LOC11436173, LOC25488573, LOC25496433, LOC25497637, gene18724